A KEGG organism pathway
Organism: Vagococcus hydrophili (Prokaryotes > Bacteria > Bacilli > Vagococcus)
Projected from a reference pathway through KEGG orthologs, so not all of it need apply to this organism.

Reaction sequence 1:
(1) UDP => dUDP. dUDP + Thioredoxin disulfide + H2O <=> Thioredoxin + UDP (R02018, EC 1.17.4.1). Catalysed by ribonucleoside-diphosphate reductase alpha chain: nrdE (G7082_08245); ribonucleoside-diphosphate reductase beta chain: nrdF (G7082_08240).
(2) dUDP <=> dUTP. ATP + dUDP <=> ADP + dUTP (R02331, EC 2.7.4.6). Catalysed by nucleoside-diphosphate kinase: ndk (G7082_09395).
(3) dUTP => dUMP. dUTP + H2O <=> dUMP + Diphosphate (R02100, EC 3.6.1.23). Catalysed by dUTP diphosphatase: G7082_07670.
(4) dUMP => dTMP. dUMP + 5,10-Methylenetetrahydrofolate <=> Dihydrofolate + dTMP (R02101, EC 2.1.1.45). Catalysed by thymidylate synthase: G7082_12715.
(5) dTMP => dTDP. ATP + dTMP <=> ADP + dTDP (R02094, EC 2.7.4.9). Catalysed by dTMP kinase: G7082_00585.
(6) dTDP <=> dTTP. ATP + dTDP <=> ADP + dTTP (R02093, EC 2.7.4.6). Catalysed by nucleoside-diphosphate kinase: ndk.

Reaction sequence 2:
(1) UMP <=> UDP. ATP + UMP <=> ADP + UDP (R00158, EC 2.7.4.22). Catalysed by uridylate kinase: G7082_13985.
(2) UDP <=> UTP. ATP + UDP <=> ADP + UTP (R00156, EC 2.7.4.6). Catalysed by nucleoside-diphosphate kinase: ndk.
(3) UTP => CTP. ATP + UTP + Ammonia <=> ADP + Orthophosphate + CTP (R00571, EC 6.3.4.2). Catalysed by CTP synthase: G7082_10545. Alternatively: ATP + UTP + L-Glutamine + H2O <=> ADP + Orthophosphate + CTP + L-Glutamate (R00573, EC 6.3.4.2). Catalysed by CTP synthase: G7082_10545.
(4) CTP <=> CDP. ATP + CDP <=> ADP + CTP (R00570, EC 2.7.4.6). Catalysed by nucleoside-diphosphate kinase: ndk.

Reaction sequence 3:
(1) ADP => dADP. dADP + Thioredoxin disulfide + H2O <=> Thioredoxin + ADP (R02017, EC 1.17.4.1). Catalysed by ribonucleoside-diphosphate reductase alpha chain: nrdE; ribonucleoside-diphosphate reductase beta chain: nrdF.
(2) dADP => dATP. ATP + dADP <=> ADP + dATP (R01137, EC 2.7.4.6). Catalysed by nucleoside-diphosphate kinase: ndk.
(3) New starting compound: GDP => dGDP. dGDP + Thioredoxin disulfide + H2O <=> GDP + Thioredoxin (R02019, EC 1.17.4.1). Catalysed by ribonucleoside-diphosphate reductase alpha chain: nrdE; ribonucleoside-diphosphate reductase beta chain: nrdF.
(4) dGDP => dGTP. ATP + dGDP <=> ADP + dGTP (R01857, EC 2.7.4.6). Catalysed by nucleoside-diphosphate kinase: ndk.
(5) New starting compound: CDP => dCDP. dCDP + Thioredoxin disulfide + H2O <=> Thioredoxin + CDP (R02024, EC 1.17.4.1). Catalysed by ribonucleoside-diphosphate reductase alpha chain: nrdE; ribonucleoside-diphosphate reductase beta chain: nrdF.
(6) dCDP <=> dCTP. ATP + dCDP <=> ADP + dCTP (R02326, EC 2.7.4.6). Catalysed by nucleoside-diphosphate kinase: ndk.
(7) New starting compound: UDP => dUDP. Reaction R02018 (nrdE, nrdF), as in step 1 of reaction sequence 1.
(8) dUDP <=> dUTP. Reaction R02331 (ndk), as in step 2 of reaction sequence 1.

Reaction sequence 4:
(1) L-Glutamine => Carbamoyl phosphate. 2 ATP + L-Glutamine + HCO3- + H2O <=> 2 ADP + Orthophosphate + L-Glutamate + Carbamoyl phosphate (R00575, EC 6.3.5.5). Catalysed by carbamoyl-phosphate synthase large subunit: carB (G7082_12080); carbamoyl-phosphate synthase small subunit: carA (G7082_12075).
(2) Carbamoyl phosphate => N-Carbamoyl-L-aspartate. Carbamoyl phosphate + L-Aspartate <=> Orthophosphate + N-Carbamoyl-L-aspartate (R01397, EC 2.1.3.2). Catalysed by aspartate carbamoyltransferase catalytic subunit: G7082_12065.
(3) N-Carbamoyl-L-aspartate <=> (S)-Dihydroorotate. (S)-Dihydroorotate + H2O <=> N-Carbamoyl-L-aspartate (R01993, EC 3.5.2.3). Catalysed by dihydroorotase: G7082_12070.
(4) (S)-Dihydroorotate <=> Orotate. (S)-Dihydroorotate + NAD+ <=> Orotate + H+ + NADH (R01869, EC 1.3.1.14). Catalysed by dihydroorotate dehydrogenase electron transfer subunit: G7082_12085; dihydroorotate dehydrogenase (NAD+) catalytic subunit: G7082_12090.
(5) Orotate + 5-Phospho-alpha-D-ribose 1-diphosphate <=> Orotidine 5'-phosphate. Orotidine 5'-phosphate + Diphosphate <=> Orotate + 5-Phospho-alpha-D-ribose 1-diphosphate (R01870, EC 2.4.2.10). Catalysed by orotate phosphoribosyltransferase: G7082_12100.
(6) Orotidine 5'-phosphate => UMP. Orotidine 5'-phosphate <=> UMP + CO2 (R00965, EC 4.1.1.23). Catalysed by orotidine-5'-phosphate decarboxylase: pyrF (G7082_12095).

Further reactions:
Uracil <=> 5,6-Dihydrouracil. 5,6-Dihydrouracil + NAD+ <=> Uracil + NADH + H+ (R00977, EC 1.3.1.1). Catalysed by dihydropyrimidine dehydrogenase (NAD+) subunit PreT: G7082_01050; dihydropyrimidine dehydrogenase (NAD+) subunit PreA: preA (G7082_01045).
Thymine <=> (R)-5,6-Dihydrothymine. (R)-5,6-Dihydrothymine + NAD+ <=> Thymine + NADH + H+ (R11026, EC 1.3.1.1). Catalysed by dihydropyrimidine dehydrogenase (NAD+) subunit PreT: G7082_01050; dihydropyrimidine dehydrogenase (NAD+) subunit PreA: preA.
Uracil => UMP. UMP + Diphosphate <=> Uracil + 5-Phospho-alpha-D-ribose 1-diphosphate (R00966, EC 2.4.2.9). Catalysed by uracil phosphoribosyltransferase: upp (G7082_10895); pyrimidine operon attenuation protein / uracil phosphoribosyltransferase: pyrR (G7082_12055).
UMP => Uridine. UMP + H2O <=> Uridine + Orthophosphate (R00963, EC 3.1.3.5). Catalysed by 5'-nucleotidase: G7082_08030.
Uridine => UMP. ATP + Uridine <=> ADP + UMP (R00964, EC 2.7.1.48). Catalysed by uridine kinase: udk (G7082_01475).
Uridine => UMP. UTP + Uridine <=> UDP + UMP (R00967). Catalysed by uridine kinase: udk.
Uridine => UMP. GTP + Uridine <=> GDP + UMP (R00968, EC 2.7.1.48). Catalysed by uridine kinase: udk.
Uridine => UMP. ITP + Uridine <=> IDP + UMP (R00970). Catalysed by uridine kinase: udk.
Uridine <=> Uracil. Uridine + Orthophosphate <=> Uracil + alpha-D-Ribose 1-phosphate (R01876, EC 2.4.2.2, 2.4.2.3). Catalysed by pyrimidine-nucleoside phosphorylase: G7082_05000; uridine phosphorylase: G7082_09555.
Uridine => UMP. dGTP + Uridine <=> dGDP + UMP (R01880). Catalysed by uridine kinase: udk.
Uridine => UMP. dTTP + Uridine <=> dTDP + UMP (R02097). Catalysed by uridine kinase: udk.
Uridine => UMP. dCTP + Uridine <=> dCDP + UMP (R02327). Catalysed by uridine kinase: udk.
Uridine => UMP. dUTP + Uridine <=> dUDP + UMP (R02332). Catalysed by uridine kinase: udk.
dUMP => dUDP. ATP + dUMP <=> ADP + dUDP (R02098, EC 2.7.4.9). Catalysed by dTMP kinase: G7082_00585.
dUMP => Deoxyuridine. dUMP + H2O <=> Deoxyuridine + Orthophosphate (R02102, EC 3.1.3.5). Catalysed by 5'-nucleotidase: G7082_08030.
Deoxyuridine => dUMP. ATP + Deoxyuridine <=> ADP + dUMP (R02099, EC 2.7.1.21). Catalysed by thymidine kinase: G7082_10870.
Deoxyuridine <=> Uracil. Deoxyuridine + Orthophosphate <=> Uracil + 2-Deoxy-D-ribose 1-phosphate (R02484, EC 2.4.2.2, 2.4.2.3). Catalysed by pyrimidine-nucleoside phosphorylase: G7082_05000; uridine phosphorylase: G7082_09555.
dTMP => Thymidine. dTMP + H2O <=> Thymidine + Orthophosphate (R01569, EC 3.1.3.5). Catalysed by 5'-nucleotidase: G7082_08030.
Thymidine => dTMP. ATP + Thymidine <=> ADP + dTMP (R01567, EC 2.7.1.21). Catalysed by thymidine kinase: G7082_10870.
Thymidine <=> Thymine + 2-Deoxy-D-ribose 1-phosphate. Thymidine + Orthophosphate <=> Thymine + 2-Deoxy-D-ribose 1-phosphate (R01570, EC 2.4.2.2). Catalysed by pyrimidine-nucleoside phosphorylase: G7082_05000.
dTTP => dTMP. dTTP + H2O <=> dTMP + Diphosphate (R11323, EC 3.6.1.-). Catalysed by nucleoside triphosphate pyrophosphatase: maf (G7082_03850).
UTP => UMP. UTP + H2O <=> UMP + Diphosphate (R00662, EC 3.6.1.-). Catalysed by nucleoside triphosphate pyrophosphatase: maf.
UTP => dUTP. UTP + Formate <=> dUTP + CO2 + H2O (R11635, EC 1.1.98.6). Catalysed by ribonucleoside-triphosphate reductase (formate): nrdD (G7082_08110).
CTP => CMP. CTP + H2O <=> CMP + Diphosphate (R00515, EC 3.6.1.-). Catalysed by nucleoside triphosphate pyrophosphatase: maf.
Cytosine <=> Cytidine. Cytidine + Orthophosphate <=> Cytosine + alpha-D-Ribose 1-phosphate (R02296, EC 2.4.2.2). Catalysed by pyrimidine-nucleoside phosphorylase: G7082_05000.
Cytidine => CMP. ATP + Cytidine <=> ADP + CMP (R00513, EC 2.7.1.48). Catalysed by uridine kinase: udk.
CMP => Cytidine. CMP + H2O <=> Cytidine + Orthophosphate (R00511, EC 3.1.3.5). Catalysed by 5'-nucleotidase: G7082_08030.
Cytidine => CMP. UTP + Cytidine <=> UDP + CMP (R00516). Catalysed by uridine kinase: udk.
CMP <=> CDP. ATP + CMP <=> ADP + CDP (R00512, EC 2.7.4.25). Catalysed by CMP/dCMP kinase: G7082_13080.
dCMP => dUMP. dCMP + H2O <=> dUMP + Ammonia (R01663, EC 3.5.4.12). Catalysed by dCMP deaminase: G7082_14065.
dCMP => Deoxycytidine. dCMP + H2O <=> Deoxycytidine + Orthophosphate (R01664, EC 3.1.3.5). Catalysed by 5'-nucleotidase: G7082_08030.
dCMP <=> dCDP. ATP + dCMP <=> ADP + dCDP (R01665, EC 2.7.4.25). Catalysed by CMP/dCMP kinase: G7082_13080.
2'-Deoxy-5-hydroxymethylcytidine-5'-diphosphate => 2'-Deoxy-5-hydroxymethylcytidine-5'-triphosphate. 2'-Deoxy-5-hydroxymethylcytidine-5'-diphosphate + ATP <=> 2'-Deoxy-5-hydroxymethylcytidine-5'-triphosphate + ADP (R00139, EC 2.7.4.6). Catalysed by nucleoside-diphosphate kinase: ndk.
Deoxycytidine => Deoxyuridine. Deoxycytidine + H2O <=> Deoxyuridine + Ammonia (R02485, EC 3.5.4.5). Catalysed by cytidine deaminase: G7082_04245, G7082_04995.
Cytidine => CMP. GTP + Cytidine <=> GDP + CMP (R00517, EC 2.7.1.48). Catalysed by uridine kinase: udk.
Cytidine => CMP. dATP + Cytidine <=> dADP + CMP (R01548). Catalysed by uridine kinase: udk.
Cytidine => Uridine. Cytidine + H2O <=> Uridine + Ammonia (R01878, EC 3.5.4.5). Catalysed by cytidine deaminase: G7082_04245, G7082_04995.
Cytidine => CMP. dGTP + Cytidine <=> dGDP + CMP (R02091). Catalysed by uridine kinase: udk.
Cytidine => CMP. dCTP + Cytidine <=> dCDP + CMP (R02371). Catalysed by uridine kinase: udk.
Cytidine => CMP. dUTP + Cytidine <=> dUDP + CMP (R02372). Catalysed by uridine kinase: udk.
CTP => dCTP. CTP + Formate <=> dCTP + CO2 + H2O (R11636, EC 1.1.98.6). Catalysed by ribonucleoside-triphosphate reductase (formate): nrdD.
2',3'-Cyclic UMP => 3'-UMP. 2',3'-Cyclic UMP + H2O <=> 3'-UMP (R03538, EC 3.1.4.16). Catalysed by 2',3'-cyclic-nucleotide 2'-phosphodiesterase / 3'-nucleotidase: G7082_11975; 2',3'-cyclic-nucleotide 2'-phosphodiesterase: G7082_03870.
3'-UMP => Uridine. 3'-UMP + H2O <=> Uridine + Orthophosphate (R01877, EC 3.1.3.6). Catalysed by 2',3'-cyclic-nucleotide 2'-phosphodiesterase / 3'-nucleotidase: G7082_11975.
2',3'-Cyclic CMP => 3'-CMP. 2',3'-Cyclic CMP + H2O <=> 3'-CMP (R03929, EC 3.1.4.16). Catalysed by 2',3'-cyclic-nucleotide 2'-phosphodiesterase / 3'-nucleotidase: G7082_11975; 2',3'-cyclic-nucleotide 2'-phosphodiesterase: G7082_03870.
3'-CMP => Cytidine. 3'-CMP + H2O <=> Cytidine + Orthophosphate (R02370, EC 3.1.3.6). Catalysed by 2',3'-cyclic-nucleotide 2'-phosphodiesterase / 3'-nucleotidase: G7082_11975.

This pathway is Pyrimidine metabolism - Vagococcus hydrophili.
KEGG pathway vhy00240
Class: Metabolism > Nucleotide metabolism

Modules complete in this genome:
Pyrimidine ribonucleotide biosynthesis, UMP => UDP/UTP,CDP/CTP (M00052)
Deoxyribonucleotide biosynthesis, ADP/GDP/CDP/UDP => dATP/dGTP/dCTP/dUTP (M00053)
Pyrimidine deoxyribonucleotide biosynthesis, UDP => dTTP (M00938)
